MapMan bin: Solute transport > carrier-mediated transport > MFS superfamily > SP family > monosaccharide transporter (AZT)
Species: Capsicum annuum
Database: MapMan bin assignment (PLAZA 5.0)
Identifier: 24.2.2.1.4
Parent bin: Solute transport > carrier-mediated transport > MFS superfamily > SP family

Genes assigned to this bin (4):
CAN.G647.3 CAN.G1330.4 CAN.G1645.2 CAN.G1238.33
